D-ribose degradation in Drosophila willistoni

Class: Carbohydrate metabolism. Proteins placed by automatic annotation (unreviewed entries).

Sub-pathway: D-ribose 5-phosphate from beta-D-ribopyranose
Step 2 of 2: ribokinase (EC 2.7.1.15). Genes: Dwil\GK14853 (Dwil_GK14853, B4MUG3), Dwil\GK25613 (Dwil_GK25613, B4NEA9)
  D-ribose + ATP = D-ribose 5-phosphate + ADP + H(+) [RHEA:13697]
